# Etfa
Organism: Rattus norvegicus (translated from human by orthology)
Identifier: P13803
Protein name: Electron transfer flavoprotein subunit alpha, mitochondrial

Regulation collected from pathway and interaction resources:
Etfb (Electron transfer flavoprotein subunit beta) activates Etfa [DIP, HINT, HPRD, IntAct, Lit-BM-17, SPIKE, Wang; PMID 8962055, 15159392, 15975918, 27499296, 33961781, 8617498, 26186194]
Signalling regulators without a cited paper, each activates Etfa: A0A8I5Y801 [Wang]
Foxp3 regulates transcription of Etfa [HTRIdb; PMID 20554955]
Binding partners, no direction known: A6J288 [HINT, IntAct; PMID 24606901, 28380382]; Cftr [HINT, IntAct; PMID 26618866, 35156780]